Pathway: Aminoacyl-tRNA biosynthesis - Haliotis rufescens (red abalone)
KEGG pathway hrf00970
Organism: Haliotis rufescens (red abalone) (Eukaryotes > Animals > other Protostomes > Mollusks)
Genes are placed on KEGG's reference pathway by orthology. The organism may not use every step.
Class: Genetic Information Processing > Translation

[Reactions]
L-Tyrosine => L-Tyrosyl-tRNA(Tyr). ATP + L-Tyrosine + tRNA(Tyr) <=> AMP + Diphosphate + L-Tyrosyl-tRNA(Tyr) (R02918, EC 6.1.1.1). Catalysed by tyrosyl-tRNA synthetase: 124132820, 124140031.
L-Alanine => L-Alanyl-tRNA. ATP + L-Alanine + tRNA(Ala) <=> AMP + Diphosphate + L-Alanyl-tRNA (R03038, EC 6.1.1.7). Catalysed by alanyl-tRNA synthetase: 124119851, 124138246.
L-Arginine => L-Arginyl-tRNA(Arg). ATP + L-Arginine + tRNA(Arg) <=> AMP + Diphosphate + L-Arginyl-tRNA(Arg) (R03646, EC 6.1.1.19). Catalysed by arginyl-tRNA synthetase: 124119649, 124137492.
L-Asparagine => L-Asparaginyl-tRNA(Asn). ATP + L-Asparagine + tRNA(Asn) <=> AMP + Diphosphate + L-Asparaginyl-tRNA(Asn) (R03648, EC 6.1.1.22). Catalysed by asparaginyl-tRNA synthetase: 124117168, 124128223, 124136886, 124148732.
L-Asparaginyl-tRNA(Asn) => L-Aspartyl-tRNA(Asn). L-Asparaginyl-tRNA(Asn) + L-Glutamate + Orthophosphate + ADP <=> L-Aspartyl-tRNA(Asn) + L-Glutamine + ATP + H2O (R04212, EC 6.3.5.6). Catalysed by aspartyl-tRNA(Asn)/glutamyl-tRNA(Gln) amidotransferase subunit A: 124133540; aspartyl-tRNA(Asn)/glutamyl-tRNA(Gln) amidotransferase subunit B: 124115014; aspartyl-tRNA(Asn)/glutamyl-tRNA(Gln) amidotransferase subunit C: 124119375.
L-Cysteine => L-Cysteinyl-tRNA(Cys). ATP + L-Cysteine + tRNA(Cys) <=> AMP + Diphosphate + L-Cysteinyl-tRNA(Cys) (R03650, EC 6.1.1.16). Catalysed by cysteinyl-tRNA synthetase: 124111431, 124137482.
L-Glutamine => Glutaminyl-tRNA. ATP + L-Glutamine + tRNA(Gln) <=> AMP + Diphosphate + Glutaminyl-tRNA (R03652, EC 6.1.1.18). Catalysed by glutaminyl-tRNA synthetase: 124133853.
Glutaminyl-tRNA => L-Glutamyl-tRNA(Gln). Glutaminyl-tRNA + L-Glutamate + Orthophosphate + ADP <=> L-Glutamyl-tRNA(Gln) + L-Glutamine + ATP + H2O (R03905, EC 6.3.5.7). Catalysed by aspartyl-tRNA(Asn)/glutamyl-tRNA(Gln) amidotransferase subunit A: 124133540; aspartyl-tRNA(Asn)/glutamyl-tRNA(Gln) amidotransferase subunit B: 124115014; aspartyl-tRNA(Asn)/glutamyl-tRNA(Gln) amidotransferase subunit C: 124119375.
Glycine => Glycyl-tRNA(Gly). ATP + Glycine + tRNA(Gly) <=> AMP + Diphosphate + Glycyl-tRNA(Gly) (R03654, EC 6.1.1.14). Catalysed by glycyl-tRNA synthetase: 124117107.
L-Histidine => L-Histidyl-tRNA(His). ATP + L-Histidine + tRNA(His) <=> AMP + Diphosphate + L-Histidyl-tRNA(His) (R03655, EC 6.1.1.21). Catalysed by histidyl-tRNA synthetase: 124139628.
L-Isoleucine => L-Isoleucyl-tRNA(Ile). ATP + L-Isoleucine + tRNA(Ile) <=> AMP + Diphosphate + L-Isoleucyl-tRNA(Ile) (R03656, EC 6.1.1.5). Catalysed by isoleucyl-tRNA synthetase: 124140156, 124148757.
L-Leucine => L-Leucyl-tRNA. ATP + L-Leucine + tRNA(Leu) <=> AMP + Diphosphate + L-Leucyl-tRNA (R03657, EC 6.1.1.4). Catalysed by leucyl-tRNA synthetase: 124141407, 124144481.
L-Lysine => L-Lysyl-tRNA. ATP + L-Lysine + tRNA(Lys) <=> AMP + Diphosphate + L-Lysyl-tRNA (R03658, EC 6.1.1.6). Catalysed by lysyl-tRNA synthetase, class II: 124140876.
L-Methionine => L-Methionyl-tRNA. ATP + L-Methionine + tRNA(Met) <=> AMP + Diphosphate + L-Methionyl-tRNA (R03659, EC 6.1.1.10). Catalysed by methionyl-tRNA synthetase: 124116091, 124144704.
L-Methionyl-tRNA + 10-Formyltetrahydrofolate <=> Tetrahydrofolate + N-Formylmethionyl-tRNA (R03940, EC 2.1.2.9). Catalysed by methionyl-tRNA formyltransferase: 124117547.
L-Phenylalanine => L-Phenylalanyl-tRNA(Phe). ATP + L-Phenylalanine + tRNA(Phe) <=> AMP + Diphosphate + L-Phenylalanyl-tRNA(Phe) (R03660, EC 6.1.1.20). Catalysed by phenylalanyl-tRNA synthetase alpha chain: 124114801, 124148433; phenylalanyl-tRNA synthetase beta chain: 124126861.
L-Proline => L-Prolyl-tRNA(Pro). ATP + L-Proline + tRNA(Pro) <=> AMP + Diphosphate + L-Prolyl-tRNA(Pro) (R03661, EC 6.1.1.15). Catalysed by prolyl-tRNA synthetase: 124112789; bifunctional glutamyl/prolyl-tRNA synthetase: 124134776.
L-Serine => L-Seryl-tRNA(Ser). ATP + L-Serine + tRNA(Ser) <=> AMP + Diphosphate + L-Seryl-tRNA(Ser) (R03662, EC 6.1.1.11). Catalysed by seryl-tRNA synthetase: 124136315, 124141782, 124146480.
L-Threonine => L-Threonyl-tRNA(Thr). ATP + L-Threonine + tRNA(Thr) <=> AMP + Diphosphate + L-Threonyl-tRNA(Thr) (R03663, EC 6.1.1.3). Catalysed by threonyl-tRNA synthetase: 124113397.
L-Tryptophan => L-Tryptophanyl-tRNA(Trp). ATP + L-Tryptophan + tRNA(Trp) <=> AMP + Diphosphate + L-Tryptophanyl-tRNA(Trp) (R03664, EC 6.1.1.2). Catalysed by tryptophanyl-tRNA synthetase: 124110296, 124123576, 124123595, 124148469.
L-Valine => L-Valyl-tRNA(Val). ATP + L-Valine + tRNA(Val) <=> AMP + Diphosphate + L-Valyl-tRNA(Val) (R03665, EC 6.1.1.9). Catalysed by valyl-tRNA synthetase: 124144768, 124151083.
L-Aspartate => L-Aspartyl-tRNA(Asp). tRNA(Asp) + L-Aspartate + ATP <=> L-Aspartyl-tRNA(Asp) + Diphosphate + AMP (R05577, EC 6.1.1.12). Catalysed by aspartyl-tRNA synthetase: 124145591; aspartyl-tRNA synthetase: 124136796.
L-Glutamate => L-Glutamyl-tRNA(Glu). tRNA(Glu) + L-Glutamate + ATP <=> L-Glutamyl-tRNA(Glu) + Diphosphate + AMP (R05578, EC 6.1.1.17). Catalysed by glutamyl-tRNA synthetase: 124130195; bifunctional glutamyl/prolyl-tRNA synthetase: 124134776.
L-Serine => L-Seryl-tRNA(Sec). ATP + L-Serine + tRNA(Sec) <=> AMP + Diphosphate + L-Seryl-tRNA(Sec) (R08218, EC 6.1.1.11). Catalysed by seryl-tRNA synthetase: 124136315, 124141782, 124146480.
L-Seryl-tRNA(Sec) => O-Phosphoseryl-tRNA(Sec). L-Seryl-tRNA(Sec) + ATP <=> O-Phosphoseryl-tRNA(Sec) + ADP (R08223, EC 2.7.1.164). Catalysed by O-phosphoseryl-tRNA(Sec) kinase: 124139376.
O-Phosphoseryl-tRNA(Sec) => L-Selenocysteinyl-tRNA(Sec). O-Phosphoseryl-tRNA(Sec) + Selenophosphoric acid + H2O <=> L-Selenocysteinyl-tRNA(Sec) + 2 Orthophosphate (R08224, EC 2.9.1.2). Catalysed by O-phospho-L-seryl-tRNASec:L-selenocysteinyl-tRNA synthase: 124149173.

[Other genes on the map]
trnN-guu (35985179): tRNA Asn [K14220]
trnG-ucc (35985170): tRNA Gly [K14225]
trnM-cau (35985184): tRNA Met [K14230]
trnW-uca (35985168): tRNA Trp [K14235]
